Protein lipoylation via endogenous pathway in Hyella patelloides LEGE 07179

Class: Protein modification. Proteins placed by automatic annotation (unreviewed entries).

Sub-pathway: protein N(6)-(lipoyl)lysine from octanoyl-[acyl-carrier-protein]
Step 2 of 2: lipoyl synthase (EC 2.8.1.8). Genes: lipA (H1P_10053, A0A563VIL0), lipA (H1P_550025, A0A563W086)
  [[Fe-S] cluster scaffold protein carrying a second [4Fe-4S](2+) cluster] + N(6)-octanoyl-L-lysyl-[protein] + 2 oxidized [2Fe-2S]-[ferredoxin] + 2 S-adenosyl-L-methionine + 4 H(+) = [[Fe-S] cluster scaffold protein] + N(6)-[(R)-dihydrolipoyl]-L-lysyl-[protein] + 4 Fe(3+) + 2 hydrogen sulfide + 2 5'-deoxyadenosine + 2 L-methionine + 2 reduced [2Fe-2S]-[ferredoxin] [RHEA:16585]

Not placed at a step:
Other members. Genes: H1P_1060020 (A0A563VJA5)
